Gluconeogenesis in Streptococcus ictaluri 707-05

Class: Carbohydrate biosynthesis. Proteins placed by automatic annotation (unreviewed entries).

Member: fructose-bisphosphatase (EC 3.1.3.11). Genes: fbp (STRIC_0034, G5K0B4)
  beta-D-fructose 1,6-bisphosphate + H2O = beta-D-fructose 6-phosphate + phosphate [RHEA:11064]
Member: glucose-6-phosphate isomerase (EC 5.3.1.9). Genes: pgi (STRIC_0702, G5JZJ0)
  alpha-D-glucose 6-phosphate = beta-D-fructose 6-phosphate [RHEA:11816]
Member: triose-phosphate isomerase (EC 5.3.1.1). Genes: tpiA_2 (STRIC_2496, G5K287)
  D-glyceraldehyde 3-phosphate = dihydroxyacetone phosphate [RHEA:18585]
Member: L-serine ammonia-lyase (EC 4.3.1.17). Genes: sdaAB (STRIC_0160, G5K0N4)
  L-serine = pyruvate + NH4(+) [RHEA:19169]
Other members. Genes: tpiA_1 (STRIC_1946, G5K558)
